Asparagine biosynthesis in Pasteurella multocida sub multocida Pm70

Genome GCF_000006825.1 (Gammaproteobacteria); 1 of 2 orthologous groups present.

- AsnA, Asparagine synthetase A (COG2502; EC 6.3.1.1): PM_RS08180 (WP_005724417.1, 330 aa)
  L-aspartate + NH4(+) + ATP = L-asparagine + AMP + diphosphate + H(+)
Not found in this genome: AsnB (COG0367)
